Organism: Halobellus ramosii DSM 26177, genome GCF_024498335.1 (Euryarchaeota); 1 of 8 orthologous groups of one pathway present.

- RpiA, Ribose 5-phosphate isomerase A (COG0120; EC 5.3.1.6): NO362_RS02710 (WP_256546032.1, 230 aa)
Not found in this genome: Zwf (COG0364), Pgl (COG0363), Gnd (COG0362), Rpe (COG0036), RpiB (COG0698), TktA (COG0021), TalB (COG0176)

Pathway or system: Pentose phosphate pathway.
